Lipid metabolism > fatty acid biosynthesis > acetyl-CoA generation > plastidial pyruvate dehydrogenase complex > E1 pyruvate dehydrogenase subcomplex > subunit beta
Oryza brachyantha, MapMan bin assignment (PLAZA 5.0)

Identifier: 5.1.2.2.1.2
Parent bin: Lipid metabolism > fatty acid biosynthesis > acetyl-CoA generation > plastidial pyruvate dehydrogenase complex > E1 pyruvate dehydrogenase subcomplex

Genes assigned to this bin (2):
- OB03G35210
- OB12G25800
